Phytic acid biosynthesis (lipid-independent)

Organism: Capsella rubella
Source: Plant Reactome R-CRU-1119434; GO: obsolete myo-inositol hexakisphosphate biosynthetic process, lipid-independent (GO:0033548)

Inferred computationally, by protein orthology, from the curated rice pathway; names of forms and residue numbers follow that pathway's proteins.

Part of: Phytic acid biosynthesis

Steps, following the curated links (steps without a link are placed after those that make their inputs):

Reaction 1: Conversion of InsP3 into InsP4
I(3,4,6)P3 + ATP → I(3,4,5,6)P4 + ADP
Location: cytosol
Enzyme or catalyst: ITPK, inositol-1,3,4-trisphosphate 5-kinase activity (EC 2.7.1.159)
Where:
  I(3,4,6)P3 = 1D-myo-inositol 3,4,6-trisphosphate
  I(3,4,5,6)P4 = 1D-myo-inositol 3,4,5,6-tetrakisphosphate(8-)
  ITPK = any of Carubv10004995m, Carubv10001475m, Carubv10025485m
Followed by: step 2

Reaction 2: Conversion of InsP4 into InsP5
I(3,4,5,6)P4 + ATP → I(1,3,4,5,6)P5 + ADP
Location: cytosol
Enzyme or catalyst: ITPK, inositol-3,4,5,6-tetrakisphosphate 1-kinase activity (EC 2.7.1.134)
Where:
  I(1,3,4,5,6)P5 = myo-inositol 1,3,4,5,6-pentakisphosphate(10-)
Followed by: step 3

Reaction 3: Conversion of InsP5 to phytate
I(1,3,4,5,6)P5 + ATP → IP6 + ADP
Location: cytosol
Enzyme or catalyst: Homologues of IPK2, inositol-1,2,3,4,6-pentakisphosphate 5-kinase activity (EC 2.7.1.140)
Where:
  IP6 = myo-inositol hexakisphosphate(12-)
  Homologues of IPK2 = any of Carubv10026865m, Carubv10001635m

Reaction 4: Conversion of Glu-6P into Inositol-3P
Glc6P → I3P
Location: cytosol
Enzyme or catalyst: Homologues of MIPS1, inositol-3-phosphate synthase activity (EC 5.5.1.4)
Where:
  Glc6P = D-glucopyranose 6-phosphate
  I3P = 1D-myo-inositol 3-phosphate
  Homologues of MIPS1 = any of Carubv10004613m, Carubv10023027m, Carubv10000750m
Followed by: step 5

Reaction 5: Conversion of Inositol-3P into InsP2
I3P + ATP → I(3,4)P2 + ADP
Location: cytosol
Enzyme or catalyst: Homologues of 2-PGK, obsolete 2-phosphoglycerate kinase activity (EC 2.7.2)
Where:
  I(3,4)P2 = 1D-myo-inositol 3,4-bisphosphate
  Homologues of 2-PGK = any of Carubv10016758m, Carubv10025948m

Reaction 6: Conversion of Inositol-3P into Myo-Inositol
I3P + H2O → Ins + Pi
Location: cytosol
Enzyme or catalyst: Homologues of IMP-1, inositol monophosphate 1-phosphatase activity (EC 3.1.3.25)
Where:
  Ins = myo-inositol
  Homologues of IMP-1 = any of Carubv10014717m, Carubv10009767m

Participating genes (12): Carubv10000750m, Carubv10001475m, Carubv10001635m, Carubv10004613m, Carubv10004995m, Carubv10009767m, Carubv10014717m, Carubv10016758m, Carubv10023027m, Carubv10025485m, Carubv10025948m, Carubv10026865m